# Protein homeostasis > ubiquitin-proteasome system > ubiquitin-fold protein deconjugation > ubiquitin deconjugation

Organism: Durio zibethinus
Source: MapMan bin assignment (PLAZA 5.0)

Protein homeostasis > ubiquitin-proteasome system > ubiquitin-fold protein deconjugation > ubiquitin deconjugation > UBP deubiquitinase activities (40):
- Duzib068G0645
- Duzib093G0972
- Duzib128G0690
- Duzib116G0675
- Duzib160G0604
- Duzib168G1790
- Duzib187G1206
- Duzib205G0690
- Duzib168G0467
- Duzib093G1862
- Duzib187G1294
- Duzib168G2074
- Duzib147G1491
- Duzib170G0279
- Duzib114G0612
- Duzib187G1585
- Duzib150G1444
- Duzib187G0270
- Duzib150G0688
- Duzib168G0067
- Duzib114G0152
- Duzib150G0607
- Duzib187G0444
- Duzib106G1196
- Duzib268G1504
- Duzib041G0213
- Duzib168G2024
- Duzib192G0196
- Duzib168G0306
- Duzib268G0479
- Duzib187G1053
- Duzib114G0793
- Duzib128G1052
- Duzib213G0656
- Duzib150G1122
- Duzib106G0584
- Duzib150G0796
- Duzib212G0883
- Duzib168G1161
- Duzib264G0655

Protein homeostasis > ubiquitin-proteasome system > ubiquitin-fold protein deconjugation > ubiquitin deconjugation > OTU deubiquitinase activities (22):
Duzib093G1215, Duzib106G0424, Duzib106G1430, Duzib106G1865, Duzib114G0622, Duzib114G0749, Duzib132G0410, Duzib133G0389, Duzib138G0740, Duzib138G1810, Duzib147G1565, Duzib150G0171, Duzib150G0968, Duzib168G0483, Duzib168G0490, Duzib170G0118, Duzib170G0579, Duzib211G0628, Duzib248G0702, Duzib248G0794, Duzib251G0089, Duzib264G0067

Protein homeostasis > ubiquitin-proteasome system > ubiquitin-fold protein deconjugation > ubiquitin deconjugation > UCH deubiquitinase activities (4):
Duzib068G0005, Duzib084G0672, Duzib093G1552, Duzib128G1740

Identifier: 19.2.3.1
Parent bin: Protein homeostasis > ubiquitin-proteasome system > ubiquitin-fold protein deconjugation
Child terms with annotated genes: Protein homeostasis > ubiquitin-proteasome system > ubiquitin-fold protein deconjugation > ubiquitin deconjugation > UBP deubiquitinase activities (40); Protein homeostasis > ubiquitin-proteasome system > ubiquitin-fold protein deconjugation > ubiquitin deconjugation > OTU deubiquitinase activities (22); Protein homeostasis > ubiquitin-proteasome system > ubiquitin-fold protein deconjugation > ubiquitin deconjugation > UCH deubiquitinase activities (4)
